Biosynthesis of siderophore group nonribosomal peptides - Vibrio cholerae O1 O395
KEGG pathway vcr01053
Organism: Vibrio cholerae O1 O395 (Prokaryotes > Bacteria > other Gammaproteobacteria > Vibrio)
Genes are placed on KEGG's reference pathway by orthology. The organism may not use every step.
Class: Metabolism > Metabolism of terpenoids and polyketides

## Reactions
Chorismate <=> Isochorismate (R01717, EC 5.4.4.2). Catalysed by isochorismate synthase: vibC (VC395_0790); menaquinone-specific isochorismate synthase: menF (VC395_2091).
Isochorismate => (2S,3S)-2,3-Dihydro-2,3-dihydroxybenzoate. Isochorismate + H2O <=> (2S,3S)-2,3-Dihydro-2,3-dihydroxybenzoate + Pyruvate (R03037, EC 3.3.2.1). Catalysed by bifunctional isochorismate lyase / aryl carrier protein: vibB (VC395_0788).
(2S,3S)-2,3-Dihydro-2,3-dihydroxybenzoate => 2,3-Dihydroxybenzoate. (2S,3S)-2,3-Dihydro-2,3-dihydroxybenzoate + NAD+ <=> 2,3-Dihydroxybenzoate + NADH + H+ (R01505, EC 1.3.1.28). Catalysed by 2,3-dihydro-2,3-dihydroxybenzoate dehydrogenase: vibA (VC395_0791).
2,3-Dihydroxybenzoate => Enterochelin. 6 ATP + 3 2,3-Dihydroxybenzoate + 3 L-Serine <=> Enterochelin + 6 AMP + 6 Diphosphate (R07644, EC 6.3.2.14). Catalysed by bifunctional isochorismate lyase / aryl carrier protein: vibB; enterobactin synthetase component D / holo-[acyl-carrier protein] synthase: vibD (VC395_0797); 2,3-dihydroxybenzoate---[aryl-carrier protein] ligase: vibE (VC395_0789); L-serine---[L-seryl-carrier protein] ligase: VC395_1695.

## Other genes on the map
vibH (VC395_0792): vibriobactin synthetase, amide synthase subunit VibH [K04778]
vibF (VC395_2325): nonribosomal peptide synthetase VibF [K12237]
